Organism: Glycomyces sambucus. Proteins placed by automatic annotation (unreviewed entries).

Other members. Genes: SAMN05216298_2586 (A0A1G9H346), SAMN05216298_4192 (A0A1G9KPY7)

Pathway: L-phenylalanine degradation (amino-acid degradation) in Glycomyces sambucus.
